Lipid A biosynthesis in Haematobacter massiliensis OT1

Genome GCF_004328555.1 (Alphaproteobacteria); 9 of 9 orthologous groups present.

- LpxA, Acyl-[acyl carrier protein]--UDP-N-acetylglucosamine O-acyltransferase (COG1043; EC 2.3.1.129): HmaOT1_RS06545 (WP_035712858.1, 265 aa)
- LpxC, UDP-3-O-acyl-N-acetylglucosamine deacetylase (COG0774; EC 3.5.1.108): HmaOT1_RS04350 (WP_035708451.1, 306 aa)
- LpxD, UDP-3-O-[3-hydroxymyristoyl] glucosamine N-acyltransferase (COG1044; EC 2.3.1.191): HmaOT1_RS09015 (WP_035706202.1, 363 aa)
- LpxB, Lipid A disaccharide synthetase (COG0763; EC 2.4.1.182): HmaOT1_RS06555 (WP_035712964.1, 386 aa)
- LpxK, Tetraacyldisaccharide-1-P 4'-kinase (Lipid A 4'-kinase) (COG1663; EC 2.7.1.130): HmaOT1_RS01765 (WP_035712507.1, 330 aa)
- KdsA, 3-deoxy-D-manno-octulosonic acid (KDO) 8-phosphate synthase (COG2877; EC 2.5.1.55): HmaOT1_RS05405 (WP_051911343.1, 261 aa)
- KdsB, CMP-2-keto-3-deoxyoctulosonic acid synthetase (COG1212; EC 2.7.7.38): HmaOT1_RS03215 (WP_035707654.1, 270 aa)
- KdtA, 3-deoxy-D-manno-octulosonic-acid transferase (COG1519; EC 2.4.99.12;EC 2.4.99.13): HmaOT1_RS01770 (WP_051911254.1, 428 aa), HmaOT1_RS13650 (WP_088217429.1, 446 aa), HmaOT1_RS13655 (WP_035712416.1, 424 aa)
- LpxP, Palmitoleoyl-ACP: Kdo2-lipid-IV acyltransferase (COG1560; EC 2.3.1.242): HmaOT1_RS07830 (WP_051910869.1, 300 aa)
